Organism: Candidatus Methanohalarchaeum thermophilum. Proteins placed by automatic annotation (unreviewed entries).

Sub-pathway: sirohydrochlorin from precorrin-2
Step 1 of 1: precorrin-2 dehydrogenase (EC 1.3.1.76). Genes: BTN85_1855 (A0A1Q6DSA9)
  precorrin-2 + NAD(+) = sirohydrochlorin + NADH + 2 H(+) [RHEA:15613]

Pathway: siroheme biosynthesis (porphyrin-containing compound metabolism) in Candidatus Methanohalarchaeum thermophilum.
